EMBL GEMs Starkeya novella DSM 506: Exchange and demand reactions
Organism: Starkeya novella DSM 506
142 reactions.

Boundary reactions, extracellular space, both ways: D-Glucose; H2O; H+; L-Leucine; 3 Hydroxyphenylacetic acid; L-alanine-D-glutamate-meso-2,6-diaminoheptanedioate; 4-Hydroxybenzoate; L-Alanine; Chloride; L-alanine-D-glutamate-meso-2,6-diaminoheptanedioate-D-alanine; 5-Methylthio-D-ribose; Dextrin; Acetaldehyde; Acetate; Choline; Phosphate; R Acetoin; Ammonium; Acetamide; Agmatine; 2-Oxoglutarate; L-Asparagine; D-Alanine; L-Glutamine; Glycine; L-Threonine; L-Arginine; Cys-Gly; Maltose; D Arabinose; Fe3+; L-Lysine; Ornithine; L-Aspartate; Arsenite; Arsenate; Potassium; L-Proline; Cellobiose; Methanol; Alpha Methyl D glucoside; Beta Methylglucoside; Butanesulfonate; Butanesulfonate; Benzoate; Calcium; Choline sulfate; Citrate; Magnesium; Mn2+; Co2+; Zinc; Succinate; Formate; Oxalate; CO2; Cu2+; Cu+; O2; L-Glutamate; Diacetyl; D-Lactate; Ethanolamine; Ethanesulfonate; Ethanesulfonate; Ethanol; H2; Fe2+; Enterochelin; D-Fructose; Beta D-Galactose; D-Galactonate; D-Galactarate; Reduced glutathione; D-Glucuronate; Glycine betaine; Glycolate; Glycerol; Guanine; Hydrogen sulfide; Hexanesulfonate; L-Histidine; 4-Hydroxyphenylacetate; 3-(3-hydroxy-phenyl)propionate; Hypoxanthine; Taurine; L-Isoleucine; Isethionic acid; Isethionate; KDO(2)-lipid IV(A); Lactose; L-Lactate; D-Malate; Maltoheptaose; Two linked disacharide pentapeptide murein units (uncrosslinked, middle of chain); Two disacharide linked murein units, pentapeptide crosslinked tetrapeptide (A2pm->D-ala) (middle of chain); Three disacharide linked murein units (pentapeptide crosslinked tetrapeptide (A2pm->D-ala) tetrapeptide corsslinked tetrapeptide (A2pm->D-ala)) (middle of chain); Two disacharide linked murein units, tetrapeptide corsslinked tetrapeptide (A2pm->D-ala) (middle of chain); Three disacharide linked murein units (tetrapeptide crosslinked tetrapeptide (A2pm->D-ala) & tetrapeptide corsslinked tetrapeptide (A2pm->D-ala)) (middle of chain); Two linked disacharide pentapeptide and tetrapeptide murein units (uncrosslinked, middle of chain); Two linked disacharide tetrapeptide murein units (uncrosslinked, middle of chain); Two linked disacharide tetrapeptide and tripeptide murein units (uncrosslinked, middle of chain); Two linked disacharide pentapeptide and tripeptide murein units (uncrosslinked, middle of chain); L-Methionine; Molybdate; Methanesulfonate; Nitrite; Nitrate; Nitric oxide; Undecaprenyl diphosphate galactose-rhamnose-mannose-abequose-acetyl; Phenylacetic acid; Phthiocerol dimycocerosate A (Mtb); Propionate (n-C3:0); Phenylpropanoate; L-Prolinylglycine; Putrescine; Pyruvate; Sulfate; L-Valine; Ribitol; Spermidine; Urea; D-Ribose; D-Sorbitol; Shikimate; Sulfite; Sulfur; Sulfoacetate; Sulfoacetate; L-tartrate; Thymine; Toluene; Trehalose; Thiosulfate; Xanthine; D-Xylose.
Boundary reactions, cytosol, leaves the system: 4-Hydroxy-benzyl alcohol; 5'-deoxyribose; Bis-molybdopterin guanine dinucleotide; Heme O; Lipoate (protein bound); Siroheme.